L-methionine biosynthesis via de novo pathway in Methanococcoides methylutens

Class: Amino-acid biosynthesis. Proteins placed by automatic annotation (unreviewed entries).

Sub-pathway: L-homoserine from L-aspartate
Step 1 of 3: aspartate kinase (EC 2.7.2.4). Genes: LI82_03600 (A0A099T4M1)
  L-aspartate + ATP = 4-phospho-L-aspartate + ADP [RHEA:23776]
Step 2 of 3: aspartate-semialdehyde dehydrogenase (EC 1.2.1.11). Genes: asd (LI82_03225, A0A099T4F6)
  L-aspartate 4-semialdehyde + phosphate + NADP(+) = 4-phospho-L-aspartate + NADPH + H(+) [RHEA:24284]

Sub-pathway: O-acetyl-L-homoserine from L-homoserine
Step 1 of 1: homoserine O-acetyltransferase (EC 2.3.1.31). Genes: metXA (LI82_01165, A0A099T362)
  L-homoserine + acetyl-CoA = O-acetyl-L-homoserine + CoA [RHEA:13701]

Not placed at a step:
Other members. Genes: LI82_09060 (A0A099T190)
